Lipid metabolism > fatty acid metabolism > acetyl-CoA carboxylation > polymeric acetyl-CoA carboxylase complex > BC-BCCP-BADC subcomplex
Physcomitrium patens, MapMan bin assignment (MapMan store resource 542)

Identifier: 5.1.3.2.3
Parent bin: Lipid metabolism > fatty acid metabolism > acetyl-CoA carboxylation > polymeric acetyl-CoA carboxylase complex
Child terms with annotated genes: Lipid metabolism > fatty acid metabolism > acetyl-CoA carboxylation > polymeric acetyl-CoA carboxylase complex > BC-BCCP-BADC subcomplex > biotin carboxylase subunit (BC) (2); Lipid metabolism > fatty acid metabolism > acetyl-CoA carboxylation > polymeric acetyl-CoA carboxylase complex > BC-BCCP-BADC subcomplex > biotin carboxyl carrier subunit (BCCP) (2); Lipid metabolism > fatty acid metabolism > acetyl-CoA carboxylation > polymeric acetyl-CoA carboxylase complex > BC-BCCP-BADC subcomplex > regulatory subunit (BADC) (3)

Lipid metabolism > fatty acid metabolism > acetyl-CoA carboxylation > polymeric acetyl-CoA carboxylase complex > BC-BCCP-BADC subcomplex > biotin carboxylase subunit (BC) (2):
pp3c24_4640v3.1 pp3c8_7840v3.1

Lipid metabolism > fatty acid metabolism > acetyl-CoA carboxylation > polymeric acetyl-CoA carboxylase complex > BC-BCCP-BADC subcomplex > biotin carboxyl carrier subunit (BCCP) (2):
pp3c16_12600v3.1, pp3c27_4050v3.1

Lipid metabolism > fatty acid metabolism > acetyl-CoA carboxylation > polymeric acetyl-CoA carboxylase complex > BC-BCCP-BADC subcomplex > regulatory subunit (BADC) (3):
pp3c11_9640v3.1, pp3c1_4010v3.1, pp3c6_15090v3.1
